Glycine and Serine Metabolism in Salinimicrobium terrae DSM 17865
Subsystem of EMBL GEMs Salinimicrobium terrae DSM 17865, a genome-scale metabolic model of Salinimicrobium terrae DSM 17865. It holds 9 reactions and 10 genes.
The model file names no subsystems; reactions are grouped by the subsystem or pathway that their identifiers have in BiGG, VMH, KEGG or MetaCyc, so a group may be only a fragment of its pathway.

- NADP+ + D-Serine <-> 2-Aminomalonate semialdehyde + H+ + NADPH in the cytosol. D-serine dehydrogenase, encoded by WP_029033062.1.
- NADP+ + L-Serine <-> 2-Aminomalonate semialdehyde + H+ + NADPH in the cytosol. L-serine dehydrogenase (EC 1.1.1.276), encoded by WP_029033062.1.
- L-Serine + 5,6,7,8-Tetrahydrofolate <-> Glycine + H2O + 5,10-Methylenetetrahydrofolate in the cytosol. Glycine hydroxymethyltransferase, reversible (EC 2.1.2.1), encoded by WP_029034630.1.
- Acetyl-CoA + Glycine <-> L-2-Amino-3-oxobutanoate + CoA in the cytosol. Glycine C-acetyltransferase (EC 2.3.1.37), encoded by WP_029033118.1 or WP_029033617.1.
- ATP + (R)-Glycerate -> D-Glycerate 2-phosphate + ADP + H+ in the cytosol. Glycerate kinase (EC 2.7.1.31), no gene assigned.
- 3-Phospho-D-glycerate + NAD+ -> 3-Phosphohydroxypyruvate + H+ + NADH in the cytosol. Phosphoglycerate dehydrogenase (EC 1.1.1.95), encoded by WP_029033265.1 or WP_029034482.1 or WP_029034702.1 or WP_029034716.1.
- 3-Phosphohydroxypyruvate + L-Glutamate -> 2-Oxoglutarate + O-Phospho-L-serine in the cytosol. Phosphoserine transaminase (EC 2.6.1.52), encoded by WP_029033266.1.
- D-Serine -> Ammonium + Pyruvate in the cytosol. D-serine deaminase (EC 4.3.1.18), encoded by WP_029033447.1.
- L-Serine -> Ammonium + Pyruvate in the cytosol. L-serine deaminase (EC 4.3.1.19), encoded by WP_029033447.1.